MapMan bin: Nucleotide metabolism > deoxynucleotides > salvage pathway > thymidine kinase (TK1)
Species: Sequoiadendron giganteum
Database: MapMan bin assignment (PLAZA 5.0)
Identifier: 6.3.2.1
Parent bin: Nucleotide metabolism > deoxynucleotides > salvage pathway

Genes assigned to this bin (1):
- SEGI_29604
